Organism: Tenacibaculum adriaticum. Proteins placed by automatic annotation (unreviewed entries).

Sub-pathway: L-glutamate from L-proline
Step 2 of 2: L-glutamate gamma-semialdehyde dehydrogenase (EC 1.2.1.88). Genes: C7447_101130 (A0A5S5DU98)
  L-glutamate 5-semialdehyde + NAD(+) + H2O = L-glutamate + NADH + 2 H(+) [RHEA:30235]

Pathway: L-proline degradation into L-glutamate (amino-acid degradation) in Tenacibaculum adriaticum.
